Protein lipoylation via endogenous pathway in Natrinema hispanicum

Class: Protein modification. Proteins placed by automatic annotation (unreviewed entries).

Sub-pathway: protein N(6)-(lipoyl)lysine from octanoyl-[acyl-carrier-protein]
Step 2 of 2: lipoyl synthase (EC 2.8.1.8). Genes: lipA (SAMN04488694_106140, A0A1I0E8F3)
  [[Fe-S] cluster scaffold protein carrying a second [4Fe-4S](2+) cluster] + N(6)-octanoyl-L-lysyl-[protein] + 2 oxidized [2Fe-2S]-[ferredoxin] + 2 S-adenosyl-L-methionine + 4 H(+) = [[Fe-S] cluster scaffold protein] + N(6)-[(R)-dihydrolipoyl]-L-lysyl-[protein] + 4 Fe(3+) + 2 hydrogen sulfide + 2 5'-deoxyadenosine + 2 L-methionine + 2 reduced [2Fe-2S]-[ferredoxin] [RHEA:16585]
